Tyrosine metabolism in Bifidobacterium kashiwanohense DSM 21854
Subsystem of AGORA2 Bifidobacterium kashiwanohense DSM 21854, a genome-scale metabolic model of Bifidobacterium kashiwanohense DSM 21854, version 2.01. It holds 6 reactions and 10 genes.

1. 3, 4-Dihydroxyphenylethyleneglycol:NAD+ Oxidoreductase, EC 1.1.1.1
   3,4-Dihydroxymandelaldehyde + H+ + NADH <=> 3,4-Dihydroxyphenylethyleneglycol + NAD+  (cytosol)
   Genes: g.239945.CDS.660

2. 3-Hydroxy-L-Tyrosine Carboxy-Lyase, EC 4.1.1.28
   L-dopa + H+ => CO2 + Dopamine  (cytosol)
   Genes: g.239945.CDS.1019

3. Arogenate dehydrogenase (NAD+), EC 1.3.1.43
   L-Arogenate + NAD+ <=> CO2 + NADH + L-tyrosine  (cytosol)
   Genes: g.239945.CDS.80

4. Arogenate dehydrogenase (NADP+), EC 1.3.1.78
   L-Arogenate + NADP+ <=> CO2 + NADPH + L-tyrosine  (cytosol)
   Genes: g.239945.CDS.80

5. L-Tyrosine Carboxy-Lyase, EC 4.1.1.25, 4.1.1.28
   H+ + L-tyrosine => CO2 + Tyramine  (cytosol)
   Genes: g.239945.CDS.1019

6. Tyrosine Transaminase, EC 2.6.1.1, 2.6.1.5, 2.6.1.57, 2.6.1.9
   2-Oxoglutarate + L-tyrosine <=> 3-(4-hydroxyphenyl)pyruvate + L-glutamate  (cytosol)
   Genes: (g.239945.CDS.737 or g.239945.CDS.930 or g.239945.CDS.991 or g.239945.CDS.184 or g.239945.CDS.166 or g.239945.CDS.1857) or g.239945.CDS.991 or (unknown gene and g.239945.CDS.851)